A KEGG organism pathway
Organism: Devosia sp. H5989 (Prokaryotes > Bacteria > Alphaproteobacteria > Devosia)
Projected from a reference pathway through KEGG orthologs, so not all of it need apply to this organism.

## Reaction sequence 1
1. L-Serine => O-Acetyl-L-serine. L-Serine + Acetyl-CoA <=> O-Acetyl-L-serine + CoA (R00586, EC 2.3.1.30). Catalysed by serine O-acetyltransferase: XM25_09935.
2. O-Acetyl-L-serine + Hydrogen sulfide => L-Cysteine. O-Acetyl-L-serine + Hydrogen sulfide <=> L-Cysteine + Acetate (R00897, EC 2.5.1.47). Catalysed by cysteine synthase: XM25_07600.

## Reaction sequence 2
1. Sulfate <=> Adenylyl sulfate. ATP + Sulfate <=> Diphosphate + Adenylyl sulfate (R00529, EC 2.7.7.4). Catalysed by bifunctional enzyme CysN/CysC: bifunctional enzyme CysN/CysC (XM25_07585); sulfate adenylyltransferase subunit 2: XM25_07590.
2. Adenylyl sulfate => 3'-Phosphoadenylyl sulfate. ATP + Adenylyl sulfate <=> ADP + 3'-Phosphoadenylyl sulfate (R00509, EC 2.7.1.25). Catalysed by bifunctional enzyme CysN/CysC: bifunctional enzyme CysN/CysC.
3. 3'-Phosphoadenylyl sulfate => Sulfite. Thioredoxin + 3'-Phosphoadenylyl sulfate <=> Thioredoxin disulfide + Sulfite + Adenosine 3',5'-bisphosphate (R02021, EC 1.8.4.8). Catalysed by phosphoadenosine phosphosulfate reductase: XM25_10537.
4. Sulfite <=> Hydrogen sulfide. Hydrogen sulfide + 3 NADP+ + 3 H2O <=> Sulfite + 3 NADPH + 3 H+ (R00858, EC 1.8.1.2). Catalysed by sulfite reductase (NADPH) hemoprotein beta-component: XM25_10545.

## Further reactions
- 3-(Methylthio)acryloyl-CoA => Methanethiol + Acetaldehyde. 3-(Methylthio)acryloyl-CoA + 2 H2O <=> Acetaldehyde + Methanethiol + CoA + CO2 (R10936, EC 4.2.1.155). Catalysed by (methylthio)acryloyl-CoA hydratase: XM25_21120.
- Thiosulfate => Sulfate. Thiosulfate + 5 H2O + 8 Ferricytochrome c <=> 2 Sulfate + 8 Ferrocytochrome c + 10 H+ (R10151). Catalysed by L-cysteine S-thiosulfotransferase: SoxA (XM25_01340); L-cysteine S-thiosulfotransferase: SoxX (XM25_01325); sulfur-oxidizing protein SoxY: SoxY (XM25_01330); sulfur-oxidizing protein SoxZ: SoxZ (XM25_01335).
- Hydrogen sulfide => Sulfur. Hydrogen sulfide + 2 Ferricytochrome c <=> Sulfur + 2 Ferrocytochrome c + 2 H+ (R09499, EC 1.8.2.3). Catalysed by sulfide dehydrogenase [flavocytochrome c] flavoprotein chain: XM25_01320; cytochrome subunit of sulfide dehydrogenase: XM25_01315.
- 3'-Phosphoadenylyl sulfate => Adenylyl sulfate. 3'-Phosphoadenylyl sulfate + H2O <=> Adenylyl sulfate + Orthophosphate (R00508, EC 3.1.3.7). Catalysed by 3'(2'), 5'-bisphosphate nucleotidase: XM25_03140.
- O-Succinyl-L-homoserine + Hydrogen sulfide => Succinate + L-Homocysteine. O-Succinyl-L-homoserine + Hydrogen sulfide <=> L-Homocysteine + Succinate (R01288, EC 2.5.1.-). Catalysed by O-succinylhomoserine sulfhydrylase: XM25_22380.
- Hydrogen sulfide => Polysulfide. n Hydrogen sulfide + n Quinone <=> Polysulfide + n Hydroquinone (R10152, EC 1.8.5.4). Catalysed by sulfide:quinone oxidoreductase: XM25_01140.
- Thiosulfate => Sulfite. Thiosulfate + Cyanide ion <=> Sulfite + Thiocyanate (R01931, EC 2.8.1.1). Catalysed by thiosulfate/3-mercaptopyruvate sulfurtransferase: sseA (XM25_12785), XM25_01995.
- L-Homoserine => O-Succinyl-L-homoserine. Succinyl-CoA + L-Homoserine <=> CoA + O-Succinyl-L-homoserine (R01777, EC 2.3.1.46). Catalysed by homoserine O-succinyltransferase/O-acetyltransferase: XM25_10495.

## Other genes on the map
- CysP (XM25_16110): Sulfate and thiosulfate binding protein CysP [K23163]
- CysT (XM25_16105): Sulfate transport system permease protein CysT [K02046]
- cysW (XM25_16100): Sulfate transport system permease protein CysW [K02047]
- CysA (XM25_16095): Sulfate and thiosulfate import ATP-binding protein CysA [K02045; EC 7.3.2.3]

## Compounds on the reference map, across all species
Acetate; Succinate; 3'-Phosphoadenylyl sulfate; Adenosine 3',5'-bisphosphate; Sulfate; L-Serine; Acetaldehyde; Sulfur; Sulfite; L-Cysteine; L-Homocysteine; Adenylyl sulfate; Taurine; L-Homoserine; Hydrogen sulfide; Thiosulfate; Methanethiol; Dimethyl sulfide; O-Acetyl-L-serine; O-Succinyl-L-homoserine; Trithionate; Tetrathionate; 2-(Methylthio)ethanesulfonate; S,S-Dimethyl-beta-propiothetin; 3-(Methylthio)propanoate; Dimethyl sulfone; Dimethyl sulfoxide; Methanesulfonic acid; Alkanesulfonate; S-Sulfanylglutathione; Polysulfide; 3-(Methylthio)propanoyl-CoA; 3-(Methylthio)acryloyl-CoA; Protein-trisulfide

This pathway is Sulfur metabolism - Devosia sp. H5989.
KEGG pathway deq00920
Class: Metabolism > Energy metabolism

Sulfur is an essential element for life and the metabolism of organic sulfur compounds plays an important role in the global sulfur cycle. Sulfur occurs in various oxidation states ranging from +6 in sulfate to -2 in sulfide (H2S). Sulfate reduction can occur in both an energy consuming assimilatory pathway and an energy producing dissimilatory pathway. The assimilatory pathway, which is found in a wide range of organisms, produces reduced sulfur compounds for the biosynthesis of S-containing amino acids and does not lead to direct excretion of sulfide. In the dissimilatory pathway, which is restricted to obligatory anaerobic bacterial and archaeal lineages, sulfate (or sulfur) is the terminal electron acceptor of the respiratory chain producing large quantities of inorganic sulfide. Both pathways start from the activation of sulfate by reaction with ATP to form adenylyl sulfate (APS). In the assimilatory pathway APS is converted to 3'-phosphoadenylyl sulfate (PAPS) and then reduced to sulfite, and sulfite is further reduced to sulfide by the assimilatory sulfite reductase. In the dissimilatory pathway APS is directly reduced to sulfite, and sulfite is further reduced to sulfide by the dissimilatory sulfite reductase. The capacity for oxidation of sulfur is quite widespread among bacteria and archaea, comprising phototrophs and chemolithoautotrophs. The SOX (sulfur-oxidation) system is a well-known sulfur oxidation pathway and is found in both photosynthetic and non-photosynthetic sulfur-oxidizing bacteria. Green sulfur bacteria and purple sulfur bacteria carry out anoxygenic photosynthesis with reduced sulfur compounds such as sulfide and elemental sulfur, as well as thiosulfate (in some species with the SOX system), as the electron donor for photoautotrophic growth. In some chemolithoautotrophic sulfur oxidizers (such as Thiobacillus denitrificans), it has been suggested that dissimilatory sulfur reduction enzymes operate in the reverse direction, forming a sulfur oxidation pathway from sulfite to APS and then to sulfate.

## Modules complete in this genome
- Cysteine biosynthesis, serine => cysteine (M00021)
- Sulfide oxidation, sulfide => sulfur (M00985)

## Related pathways
- Glycine, serine and threonine metabolism; Cysteine and methionine metabolism; Methane metabolism; Other carbon fixation pathways
